Roseitalea-porphyridii (paromita98/RECONSTRUCTION-OF-GENOME-SCALE-METABOLIC-MODEL): PWY-8425
Organism: Roseitalea porphyridii
14 reactions and 6 genes.

1. Acetyl-CoA:acetyl-CoA C-acetyltransferase, EC 2.3.1.9
   2 Acetyl-CoA <-> CoA + Acetoacetyl-CoA  (cytosol)
   Genes: NZ_CP036532_1_2287126_2288313 or NZ_CP036532_1_377404_378609 or NZ_CP036532_1_97785_96613

2. (R)-3-Hydroxybutanoyl-CoA:NADP+ oxidoreductase, EC 1.1.1.36
   H+ + NADPH + Acetoacetyl-CoA -> NADP + (R)-3-Hydroxybutanoyl-CoA  (cytosol)
   Genes: NZ_CP036532_1_2273740_2271725 or NZ_CP036532_1_379266_381437

3. (3R)-3-Hydroxybutanoyl-CoA hydro-lyase, EC 4.2.1.150
   (R)-3-Hydroxybutanoyl-CoA <-> H2O + Crotonyl-CoA  (cytosol)

4. (S)-3-Hydroxybutanoyl-CoA hydro-lyase, EC 4.2.1.150
   (S)-3-Hydroxybutyryl-CoA <-> H2O + Crotonyl-CoA  (cytosol)

5. rxn03874, EC 4.2.1.150
   H2O + H+ + Crotonyl-CoA <-> 3-Hydroxybutanoyl-CoA  (cytosol)

6. (S)-3-Hydroxybutanoyl-CoA:NADP+ oxidoreductase, EC 1.1.1.36
   2 H+ + NADPH + Acetoacetyl-CoA -> NADP + 3-Hydroxybutanoyl-CoA  (cytosol)
   Genes: NZ_CP036532_1_2273740_2271725 or NZ_CP036532_1_379266_381437 or NZ_CP036532_1_3229368_3230207

7. 3_Hydroxybutyryl_CoA_reductase, EC 1.1.1.36
   NAD + M_3_Hydroxybutyryl_CoA <-> 2 H+ + NADH + Acetoacetyl-CoA  (cytosol)
   Genes: NZ_CP036532_1_2273740_2271725 or NZ_CP036532_1_379266_381437

8. butanoyl-CoA:acetyl-CoA C-butanoyltransferase, EC 2.3.1.9, 2.3.1.16
   Acetyl-CoA + Butyryl-CoA <-> CoA + 3-Oxohexanoyl-CoA  (cytosol)

9. (3R)-3-Hydroxyacyl-CoA:NADP+ oxidoreductase, EC 1.1.1.36
   H+ + NADPH + 3-Oxohexanoyl-CoA <-> NADP + (R)-Hydroxyhexanoyl-CoA  (cytosol)
   Genes: NZ_CP036532_1_2273740_2271725 or NZ_CP036532_1_379266_381437

10. (3R)-3-Hydroxyacyl-CoA:NADP+ oxidoreductase, EC 1.1.1.36
   NADP + (R)-3-Hydroxyacyl-CoA <-> H+ + NADPH + 3-Oxoacyl-CoA  (cytosol)
   Genes: NZ_CP036532_1_2273740_2271725 or NZ_CP036532_1_379266_381437

11. (3R)-3-Hydroxyacyl-CoA:NADP+ oxidoreductase, EC 1.1.1.36
   H+ + NADPH + 3-Oxodecanoyl-CoA <-> NADP + (R)-Hydroxydecanoyl-CoA  (cytosol)
   Genes: NZ_CP036532_1_2273740_2271725 or NZ_CP036532_1_379266_381437

12. (R)-Hydroxyacyl-CoA:NADP oxidoreductase, EC 1.1.1.36
   H+ + NADPH + 3-Oxododecanoyl-CoA <-> NADP + (R)-3-Hydroxydodecanoyl-CoA  (cytosol)
   Genes: NZ_CP036532_1_2273740_2271725 or NZ_CP036532_1_379266_381437

13. (3R)-3-Hydroxyacyl-CoA:NADP+ oxidoreductase, EC 1.1.1.36
   H+ + NADPH + 3-Oxotetradecanoyl-CoA <-> NADP + (R)-3-hydroxytetradecanoyl-coa  (cytosol)
   Genes: NZ_CP036532_1_2273740_2271725 or NZ_CP036532_1_379266_381437

14. (3R)-3-Hydroxyacyl-CoA:NADP+ oxidoreductase, EC 1.1.1.36
   H+ + NADPH + 3-Oxooctanoyl-CoA <-> NADP + (R)-Hydroxyoctanoyl-CoA  (cytosol)
   Genes: NZ_CP036532_1_2273740_2271725 or NZ_CP036532_1_379266_381437

Genes: NZ_CP036532_1_2287126_2288313, NZ_CP036532_1_377404_378609, NZ_CP036532_1_97785_96613, NZ_CP036532_1_2273740_2271725, NZ_CP036532_1_379266_381437, NZ_CP036532_1_3229368_3230207